Organism: Lutibacter oricola. Proteins placed by automatic annotation (unreviewed entries).

Member: N-acetylmuramic acid 6-phosphate etherase (EC 4.2.1.126). Genes: murQ (SAMN05444411_106125, A0A1H3CED4)
  N-acetyl-D-muramate 6-phosphate + H2O = N-acetyl-D-glucosamine 6-phosphate + (R)-lactate [RHEA:26410]

Pathway: N-acetylmuramate degradation (amino-sugar metabolism) in Lutibacter oricola.
